MapMan bin: Protein biosynthesis > ribosome biogenesis > rRNA biosynthesis > post-transcriptional rRNA modification > methylation > C/D small nucleolar ribonucleoprotein (snoRNP) rRNA methylation complex
Species: Cucumis sativus
Database: MapMan bin assignment (MapMan store resource 536)
Identifier: 17.1.1.2.1.5
Parent bin: Protein biosynthesis > ribosome biogenesis > rRNA biosynthesis > post-transcriptional rRNA modification > methylation
Child terms with annotated genes: Protein biosynthesis > ribosome biogenesis > rRNA biosynthesis > post-transcriptional rRNA modification > methylation > C/D small nucleolar ribonucleoprotein (snoRNP) rRNA methylation complex > methyltransferase component Nop1/fibrillarin (2); Protein biosynthesis > ribosome biogenesis > rRNA biosynthesis > post-transcriptional rRNA modification > methylation > C/D small nucleolar ribonucleoprotein (snoRNP) rRNA methylation complex > snoRNP scaffold component Nop56 (1); Protein biosynthesis > ribosome biogenesis > rRNA biosynthesis > post-transcriptional rRNA modification > methylation > C/D small nucleolar ribonucleoprotein (snoRNP) rRNA methylation complex > snoRNP scaffold component Nop58 (1); Protein biosynthesis > ribosome biogenesis > rRNA biosynthesis > post-transcriptional rRNA modification > methylation > C/D small nucleolar ribonucleoprotein (snoRNP) rRNA methylation complex > component Snu13 (1); Protein biosynthesis > ribosome biogenesis > rRNA biosynthesis > post-transcriptional rRNA modification > methylation > C/D small nucleolar ribonucleoprotein (snoRNP) rRNA methylation complex > auxiliary assembly component NUFIP (1)

Protein biosynthesis > ribosome biogenesis > rRNA biosynthesis > post-transcriptional rRNA modification > methylation > C/D small nucleolar ribonucleoprotein (snoRNP) rRNA methylation complex > methyltransferase component Nop1/fibrillarin (2):
- csav3_3g017360
- csav3_5g005970

Protein biosynthesis > ribosome biogenesis > rRNA biosynthesis > post-transcriptional rRNA modification > methylation > C/D small nucleolar ribonucleoprotein (snoRNP) rRNA methylation complex > snoRNP scaffold component Nop56 (1):
- csav3_1g000680

Protein biosynthesis > ribosome biogenesis > rRNA biosynthesis > post-transcriptional rRNA modification > methylation > C/D small nucleolar ribonucleoprotein (snoRNP) rRNA methylation complex > snoRNP scaffold component Nop58 (1):
- csav3_2g004440

Protein biosynthesis > ribosome biogenesis > rRNA biosynthesis > post-transcriptional rRNA modification > methylation > C/D small nucleolar ribonucleoprotein (snoRNP) rRNA methylation complex > component Snu13 (1):
- csav3_2g002790

Protein biosynthesis > ribosome biogenesis > rRNA biosynthesis > post-transcriptional rRNA modification > methylation > C/D small nucleolar ribonucleoprotein (snoRNP) rRNA methylation complex > auxiliary assembly component NUFIP (1):
- csav3_6g004530
